Pathway: Cobalamin transport and metabolism - Agelaius tricolor (tricolored blackbird)
KEGG pathway atrc04980
Organism: Agelaius tricolor (tricolored blackbird) (Eukaryotes > Animals > Birds > Passeriformes)
Genes are placed on KEGG's reference pathway by orthology. The organism may not use every step.
Only part of this genome's gene assignments is listed here.
Class: Organismal Systems > Digestive system

## Interactions and regulation (reference wiring, genes placed by orthology)
  Key: -> activation, -| inhibition, => induced expression, =| repressed expression, --- binding, -+- dissociation, ..> indirect effect, -/- lost interaction, ... state change.
  ZNF143/ZNF76 --- HCFC1
  ZNF143/ZNF76 is linked to THAP11 (relation type not given)
  HCFC1 => MMACHC
  MMAB -> Cob(II)alamin (binding/association)
  Cobamide coenzyme -> MMUT
  Cobamide coenzyme --- MMAA
  MMAA --- MMUT
  TCN2 --- Cyanocobalamin/Methylcobalamin/Cobamide coenzyme
  TCN2 -+- Cyanocobalamin/Methylcobalamin/Cobamide coenzyme
  Hydroxocobalamin/Cyanocobalamin/Methylcobalamin -> MMACHC (binding/association)
  Cob(II)alamin --- MMADHC
  Cob(II)alamin -> MMADHC (binding/association)
  MMADHC ... Cob(II)alamin

## Genes
  MTR (139592549): 5-methyltetrahydrofolate--homocysteine methyltransferase [K00548; EC 2.1.1.13]
  MMAB (139598623): cob(I)alamin adenosyltransferase [K00798; EC 2.5.1.17]
  MMUT (139599735): methylmalonyl-CoA mutase [K01847; EC 5.4.99.2]
  ABCD4 (139589932): ATP-binding cassette, subfamily D (ALD), member 4 [K05678; EC 7.6.2.8]
  MMAA (139592095): GTPase [K07588; EC 3.6.5.-]
  PRDX1 (139594463): peroxiredoxin 1 [K13279; EC 1.11.1.24]
  LMBRD1 (139598645): LMBR1 domain-containing protein 1 [K14617]
  MMACHC (139594462): cyanocobalamin reductase (cyanide-eliminating) / alkylcobalamin dealkylase [K14618; EC 1.16.1.6, 2.5.1.151]
  TCN2 (139598871): transcobalamin-2 [K14619]
  HCFC1 (139586788): host cell factor 1 [K14966]
  ZNF143 (139590379): zinc finger protein 143/76 [K20828]
  ZNF76 (139601134): zinc finger protein 143/76 [K20828]
  THAP11 (139596390): THAP domain-containing protein 11 [K23211]
  MMADHC (139593941): cobalamin trafficking protein CblD [K26006]
